Organism: Mus musculus (translated from human by orthology)

Regulation collected from pathway and interaction resources:
- Cdk5 (Cyclin-dependent kinase 5) activates [this gene product] [SPIKE; PMID 20484029]
- Myc (Myc proto-oncogene protein) inhibits [this gene product] [SPIKE; PMID 17093053]
- Prkca acts on [this gene product] [PhosphoSite, SIGNOR, iPTMnet; PMID 20940393]
- Signalling regulators without a cited paper, each activates [this gene product]: Cxcl12, Cxcr4 [Wang]; Ralgds [KEGG-MEDICUS, Wang]; Smo [Cui2007, Wang]
- Phosphorylation at Ser198 by Prkca [SIGNOR; PMID 20940393]; Prkca [PhosphoSite, SIGNOR; PMID 20940393]
- Binding partners, no direction known: Calm1 [HPRD, Lit-BM-17, SPIKE; PMID 12034722, 16189514]; Exoc2 [HINT, InnateDB, Lit-BM-17; PMID 14525976, 17018283, 24056301, 21241894, 27173435]; Exoc8 [HINT, Lit-BM-17; PMID 14525976, 33961781, 21241894, 24056301, 27173435]; Notch1 [Cui2007, Wang]; [this gene product] [HINT, NetPath; PMID 33214225, 9422736]; Reps1 [HPRD, SPIKE; PMID 9422736, 16189514]; Ski [Cui2007, Wang]; Smad2 [Cui2007, Wang]; Sufu [Cui2007, Wang]; Ube2d3 [Cui2007, Wang]

Target: Ralb
Identifier: Q9JIW9
Protein name: Ras-related protein Ral-B